Glycolysis / Gluconeogenesis in Desulfonatronospira thiodismutans ASO3 1
Subsystem of EMBL GEMs Desulfonatronospira thiodismutans ASO3 1, a genome-scale metabolic model of Desulfonatronospira thiodismutans ASO3 1. It holds 18 reactions and 28 genes.
The model file names no subsystems; reactions are grouped by the subsystem or pathway that their identifiers have in BiGG, VMH, KEGG or MetaCyc, so a group may be only a fragment of its pathway.

reaction | equation | compartment | EC | gene rule | PMID
Enolase | D-Glycerate 2-phosphate ⇌ H2O + Phosphoenolpyruvate | cytosol | 4.2.1.11 | WP_008869961.1 | -
Pyruvate kinase | ADP + H+ + Phosphoenolpyruvate → ATP + Pyruvate | cytosol | 2.7.1.40 | WP_008871644.1 or WP_040419013.1 | -
L-lactate dehydrogenase | L-Lactate + Nicotinamide adenine dinucleotide ⇌ H+ + Nicotinamide adenine dinucleotide - reduced + Pyruvate | cytosol | 1.1.1.27 | WP_008868650.1 or WP_008868841.1 | -
Phosphoenolpyruvate synthase | ATP + H2O + Pyruvate → AMP + 2 H+ + Phosphoenolpyruvate + Phosphate | cytosol | 2.7.9.2 | WP_008868469.1 | -
Fructose-bisphosphate aldolase | D-Fructose 1,6-bisphosphate ⇌ Dihydroxyacetone phosphate + Glyceraldehyde 3-phosphate | cytosol | 4.1.2.13 | WP_008868491.1 or WP_008868530.1 or WP_008871132.1 or WP_083803936.1 | -
Triose-phosphate isomerase | Dihydroxyacetone phosphate ⇌ Glyceraldehyde 3-phosphate | cytosol | 5.3.1.1 | WP_008869968.1 or WP_008869969.1 | -
Glyceraldehyde-3-phosphate dehydrogenase | Glyceraldehyde 3-phosphate + Nicotinamide adenine dinucleotide + Phosphate ⇌ 3-Phospho-D-glyceroyl phosphate + H+ + Nicotinamide adenine dinucleotide - reduced | cytosol | 1.2.1.59 | WP_008868364.1 | -
Glyceraldehyde-3-phosphate dehydrogenase (NAD(P)+) (phosphorylating) | 3-Phospho-D-glyceroyl phosphate + H+ + Nicotinamide adenine dinucleotide phosphate - reduced → Glyceraldehyde 3-phosphate + Nicotinamide adenine dinucleotide phosphate + Phosphate | cytosol | 1.2.1.59 | WP_008868364.1 | -
Phosphoglycerate kinase | 3-Phospho-D-glycerate + ATP ⇌ 3-Phospho-D-glyceroyl phosphate + ADP | cytosol | 2.7.2.3 | WP_008869968.1 | -
Fructose-bisphosphatase | D-Fructose 1,6-bisphosphate + H2O → D-Fructose 6-phosphate + Phosphate | cytosol | 3.1.3.11 | WP_008871316.1 or WP_008871382.1 | -
Glucose-6-phosphate isomerase | D-Glucose 6-phosphate ⇌ D-Fructose 6-phosphate | cytosol | 5.3.1.9 | WP_008868517.1 | -
Hexokinase (D-glucose:ATP) | ATP + D-Glucose → ADP + D-Glucose 6-phosphate + H+ | cytosol | 2.7.1.2 | WP_008870702.1 | -
Phosphoglycerate mutase | D-Glycerate 2-phosphate ⇌ 3-Phospho-D-glycerate | cytosol | 5.4.2.12 | WP_008869385.1 or WP_008869685.1 or WP_008869938.1 or WP_008870860.1 or WP_008871479.1 | -
1,4-alpha-glucan branching enzyme (glycogen -> bglycogen) | Glycogen → Branching glycogen | cytosol | 2.4.1.18 | WP_008869865.1 | -
Glycogen debranching enzyme (bglycogen -> glycogen) | Branching glycogen → Glycogen | cytosol | 2.4.1.18 | WP_008870196.1 | -
Glycogen phosphorylase | Glycogen + Phosphate → D-Glucose 1-phosphate | cytosol | - | WP_008869865.1 or WP_008870842.1 | -
Glucose-1-phosphate adenylyltransferase | ATP + D-Glucose 1-phosphate + H+ → ADPglucose + Diphosphate | cytosol | 2.7.7.27 | WP_008868519.1 | -
Glycogen synthase (ADPGlc) | ADPglucose → ADP + Glycogen + H+ | cytosol | 2.4.1.21 | WP_008870701.1 or WP_008871367.1 | -